NAD(+) biosynthesis in Prevotella intermedia

Class: Cofactor biosynthesis. Proteins placed by automatic annotation (unreviewed entries).

Sub-pathway: iminoaspartate from L-aspartate (oxidase route)
Step 1 of 1: L-aspartate oxidase (EC 1.4.3.16). Genes: D2S45_00905 (A0A3R8CIY8)
  L-aspartate + O2 = iminosuccinate + H2O2 [RHEA:25876]

Sub-pathway: nicotinate D-ribonucleotide from nicotinate
Step 1 of 1: nicotinate phosphoribosyltransferase (EC 6.3.4.21). Genes: pncB (D2S45_05585, A0A1P8JIL4)
  5-phospho-alpha-D-ribose 1-diphosphate + nicotinate + ATP + H2O = nicotinate beta-D-ribonucleotide + ADP + phosphate + diphosphate [RHEA:36163]

Sub-pathway: quinolinate from iminoaspartate
Step 1 of 1: quinolinate synthase (EC 2.5.1.72). Genes: nadA (D2S45_00910, A0A425VS95)
  iminosuccinate + dihydroxyacetone phosphate = quinolinate + phosphate + 2 H2O + H(+) [RHEA:25888]

Sub-pathway: nicotinate D-ribonucleotide from quinolinate
Step 1 of 1: nicotinate-nucleotide diphosphorylase (carboxylating) (EC 2.4.2.19). Genes: nadC (D2S45_00915, A0A425VT43)
  nicotinate beta-D-ribonucleotide + CO2 + diphosphate = quinolinate + 5-phospho-alpha-D-ribose 1-diphosphate + 2 H(+) [RHEA:12733]

Sub-pathway: deamido-NAD(+) from nicotinate D-ribonucleotide
Step 1 of 1: nicotinate-nucleotide adenylyltransferase (EC 2.7.7.18). Genes: nadD (D2S45_02565, A0A3R7YMV9)
  nicotinate beta-D-ribonucleotide + ATP + H(+) = deamido-NAD(+) + diphosphate [RHEA:22860]

Sub-pathway: NAD(+) from deamido-NAD(+) (L-Gln route)
Step 1 of 1: NAD(+) synthase (glutamine-hydrolyzing) (EC 6.3.5.1). Genes: nadE (D2S45_08760, A0A3R7XKJ4)
  deamido-NAD(+) + L-glutamine + ATP + H2O = L-glutamate + AMP + diphosphate + NAD(+) + H(+) [RHEA:24384]
